D-alanine degradation in Salmonella enterica subsp. enterica serovar Typhimurium str. SL1344

Class: Amino-acid degradation. Proteins placed by automatic annotation (unreviewed entries).

Sub-pathway: NH(3) and pyruvate from D-alanine
Step 1 of 1. Genes: dadA (SL1344_1731, A0A0H3NM23)
  a D-alpha-amino acid + A + H2O = a 2-oxocarboxylate + AH2 + NH4(+) [RHEA:18125]
